Pyridoxine 5'-phosphate biosynthesis in Cognatishimia maritima

Class: Cofactor biosynthesis. Proteins placed by automatic annotation (unreviewed entries).

Sub-pathway: pyridoxine 5'-phosphate from D-erythrose 4-phosphate
Step 4 of 5: 4-hydroxythreonine-4-phosphate dehydrogenase (EC 1.1.1.262). Genes: pdxA (SAMN04488044_0443, A0A1M5IV55)
  4-(phosphooxy)-L-threonine + NAD(+) = 3-amino-2-oxopropyl phosphate + CO2 + NADH [RHEA:32275]
Step 5 of 5: pyridoxine 5'-phosphate synthase (EC 2.6.99.2). Genes: pdxJ (SAMN04488044_1479, A0A1M5NBD3)
  3-amino-2-oxopropyl phosphate + 1-deoxy-D-xylulose 5-phosphate = pyridoxine 5'-phosphate + phosphate + 2 H2O + H(+) [RHEA:15265]
